# Solute transport > channels > VIC superfamily > voltage-gated potassium cation channel (TPK/KCO)

Organism: Brassica napus
Source: MapMan bin assignment (PLAZA 5.0)

Genes assigned to this bin (16):
A01p10120, A03p51070, A10p12920, A09p22300, C09p28540, C09p46610, C01p11950, C09p28530, C01p36260, A09p01310, A03p13890, A08p13520, A01p28600, C09p01360, C07p49500, C03p16340

Identifier: 24.3.2.3
Parent bin: Solute transport > channels > VIC superfamily
